# Bacillus cereus ATCC 4342

Carbohydrate-active enzymes of this genome, by CAZy family (locus or protein name [GenBank protein]).
Taxonomy ID: 526977
Lineage: cellular organisms; Bacteria; Bacillati; Bacillota; Bacilli; Caryophanales; Bacillaceae; Bacillus; Bacillus cereus group; Bacillus cereus
Glycoside Hydrolases (GH) in 27 proteins; GlycosylTransferases (GT) in 43 proteins; Carbohydrate Esterases (CE) in 11 proteins; Auxiliary Activitys (AA) in 2 proteins; Carbohydrate-Binding Modules (CBM) in 18 proteins

GH4
  BF35_2972 [AJH76559.1]
GH8
  BF35_57 [AJH74054.1]
GH13
  BF35_2044 (TreC) [AJH74891.1]
  BF35_1533 [AJH74789.1]
  BF35_4161 (MalL) [AJH76407.1]
  BF35_4692 (AmyS) [AJH73181.1]
  BF35_2260 (GsJ) [AJH74980.1]
GH18
  BF35_4454 [AJH75086.1]
GH18+CBM2
  BF35_2245 (Chia1) [AJH72875.1]
GH18+CE4+GT2
  BF35_4756 [AJH74551.1]
GH23
  BF35_1037 [AJH75207.1]
GH25
  BF35_4739 [AJH75083.1]
  BF35_5372 [AJH75197.1]
GH32
  BF35_1904 [AJH71709.1]
GH73
  BF35_932 [AJH74194.1]
GH78
  BF35_544 [AJH75619.1]
GH113
  BF35_4889 [AJH71766.1]
GH126
  BF35_2958 [AJH72655.1]
GH170
  BF35_1822 [AJH72174.1]
  BF35_1871 [AJH75502.1]
  BF35_1865 [AJH76027.1]
GHnc
  BF35_784 [AJH75530.1]
GT1
  BF35_673 [AJH74544.1]
  BF35_5384 [AJH73272.1]
  BF35_90 [AJH76572.1]
GT2
  BF35_2757 [AJH76240.1]
  BF35_4753 [AJH73564.1]
  BF35_1111 [AJH75096.1]
  BF35_1482 [AJH76320.1]
  BF35_2752 [AJH75823.1]
  BF35_1486 [AJH75388.1]
  BF35_506 [AJH76619.1]
  BF35_2942 [AJH73715.1]
GT2+GT2
  BF35_2183 [AJH71780.1]
  BF35_5163 [AJH75237.1]
  BF35_2186 [AJH75692.1]
  BF35_810 [AJH74489.1]
  BF35_5160 [AJH75818.1]
  BF35_5161 [AJH73462.1]
GT4
  BF35_1110 [AJH71756.1]
  BF35_2764 [AJH74148.1]
  BF35_3391 [AJH72543.1]
  BF35_2907 [AJH76361.1]
  BF35_1164 (BshA) [AJH75802.1]
GT4+GT2
  BF35_2367 [AJH72927.1]
GT5
  BF35_3277 (GlgA) [AJH74878.1]
GT26
  BF35_5305 [AJH72749.1]
  BF35_2765 [AJH75505.1]
GT28
  BF35_4430 [AJH72786.1]
  BF35_4268 (MurG) [AJH74186.1]
  BF35_2180 (UgtP) [AJH76493.1]
  BF35_3894 (MurG) [AJH74518.1]
GT35
  BF35_3278 (GlgP) [AJH73172.1]
GT51
  BF35_2131 [AJH76254.1]
  BF35_1613 [AJH72325.1]
  BF35_1243 [AJH74670.1]
  BF35_2810 [AJH75358.1]
  BF35_441 [AJH73095.1]
GT119
  BF35_4267 (FtsW) [AJH73545.1]
  BF35_4230 [AJH74838.1]
  BF35_4019 [AJH76218.1]
  BF35_1487 [AJH76516.1]
GT121
  BF35_1112 [AJH75536.1]
CE4
  BF35_2977 [AJH76232.1]
  BF35_779 [AJH75980.1]
  BF35_792 [AJH73938.1]
  BF35_4560 (PdaB) [AJH74778.1]
  BF35_2205 (PdaA) [AJH73705.1]
  BF35_4374 [AJH74171.1]
  BF35_5237 [AJH74066.1]
  BF35_914 [AJH74582.1]
CE9
  BF35_4119 (NagA) [AJH74637.1]
CE14
  BF35_1165 (Bshb1) [AJH76506.1]
AA10
  BF35_5350 (CbP) [AJH74338.1]
AA10+CBM5
  BF35_5385 [AJH73224.1]
CBM32
  BF35_279 [AJH73928.1]
CBM34+GH13
  BF35_4162 (NplT) [AJH74540.1]
CBM41+CBM48+GH13
  BF35_9 (PulA) [AJH75468.1]
CBM48+GH13
  BF35_3274 (GlgB) [AJH72683.1]
CBM50
  BF35_3688 (SpoviD) [AJH76598.1]
  BF35_1212 [AJH76297.1]
  BF35_1219 [AJH73297.1]
  BF35_3723 (SafA) [AJH75142.1]
CBM50+CBM50
  BF35_277 [AJH75503.1]
  BF35_4417 [AJH73337.1]
CBM50+CBM50+GH18
  BF35_4570 [AJH74593.1]
CBM68+CBM48+GH13
  BF35_3449 (PulA) [AJH75755.1]
CBM92
  BF35_4912 [AJH75987.1]
  BF35_251 [AJH73214.1]